Ascorbate and aldarate metabolism - Clostridium intestinale
KEGG pathway cint00053
Organism: Clostridium intestinale (Prokaryotes > Bacteria > Clostridia > Clostridium)
The steps and any description are KEGG's general ones. This genome's genes are matched to them by orthology.
Only part of this genome's gene assignments is listed here.
Class: Metabolism > Carbohydrate metabolism

Reactions
- Ascorbate => L-Ascorbate 6-phosphate. Protein N(pi)-phospho-L-histidine + Ascorbate <=> Protein histidine + L-Ascorbate 6-phosphate (R07671, EC 2.7.1.194). Catalysed by ascorbate PTS system EIIA or EIIAB component: HZF06_11240, HZF06_11260; ascorbate PTS system EIIB component: HZF06_11255, HZF06_11335; ascorbate PTS system EIIC component: HZF06_11250, HZF06_11330.
- L-Ribulose 5-phosphate <=> D-Xylulose 5-phosphate (R05850, EC 5.1.3.4). Catalysed by L-ribulose-5-phosphate 4-epimerase: araD (HZF06_01710).
